Pyridoxal 5'-phosphate salvage in Vibrio aquaticus

Class: Cofactor metabolism. Proteins placed by automatic annotation (unreviewed entries).

Sub-pathway: pyridoxal 5'-phosphate from pyridoxine 5'-phosphate
Step 1 of 1: pyridoxal 5'-phosphate synthase (EC 1.4.3.5). Genes: pdxH (EJ063_05040, A0A3S0MMS9)
  pyridoxine 5'-phosphate + O2 = pyridoxal 5'-phosphate + H2O2 [RHEA:15149]
  pyridoxamine 5'-phosphate + O2 + H2O = pyridoxal 5'-phosphate + H2O2 + NH4(+) [RHEA:15817]
